L-proline biosynthesis in Mycolicibacterium sphagni

Class: Amino-acid biosynthesis. Proteins placed by automatic annotation (unreviewed entries).

Sub-pathway: L-glutamate 5-semialdehyde from L-glutamate
Step 1 of 2: glutamate 5-kinase (EC 2.7.2.11). Genes: proB (CG716_16065, A0A255DR58)
  L-glutamate + ATP = L-glutamyl 5-phosphate + ADP [RHEA:14877]
Step 2 of 2: glutamate-5-semialdehyde dehydrogenase (EC 1.2.1.41). Genes: proA (CG716_16105, A0A255DGC7)
  L-glutamate 5-semialdehyde + phosphate + NADP(+) = L-glutamyl 5-phosphate + NADPH + H(+) [RHEA:19541]

Sub-pathway: L-proline from L-glutamate 5-semialdehyde
Step 1 of 1: pyrroline-5-carboxylate reductase (EC 1.5.1.2). Genes: proC (CG716_17960, A0A255DF95)
  L-proline + NAD(+) = (S)-1-pyrroline-5-carboxylate + NADH + 2 H(+) [RHEA:14105]
  L-proline + NADP(+) = (S)-1-pyrroline-5-carboxylate + NADPH + 2 H(+) [RHEA:14109]

Not placed at a step:
Other members. Genes: rocD (CG716_20620, A0A255DC80)
